Phosphatidylglycerol biosynthesis in Candidatus Methylospira mobilis

Class: Phospholipid metabolism. Proteins placed by automatic annotation (unreviewed entries).

Sub-pathway: phosphatidylglycerol from CDP-diacylglycerol
Step 2 of 2: phosphatidylglycerophosphatase (EC 3.1.3.27). Genes: F6R98_12510 (A0A5Q0BMX9)
  a 1,2-diacyl-sn-glycero-3-phospho-(1'-sn-glycero-3'-phosphate) + H2O = a 1,2-diacyl-sn-glycero-3-phospho-(1'-sn-glycerol) + phosphate [RHEA:33751]
